# Quorum sensing - Xylophilus sp. GOD-11R
KEGG pathway xyg02024
Organism: Xylophilus sp. GOD-11R (Prokaryotes > Bacteria > Betaproteobacteria > Xylophilus)
Genes are placed on KEGG's reference pathway by orthology. The organism may not use every step.
Class: Cellular Processes > Cellular community - prokaryotes

Quorum sensing (QS) is a regulatory system that allows bacteria to share information about cell density and adjust gene expression accordingly. All QS bacteria produce and release chemical signal molecules called autoinducers (AIs) that increase in concentration as a function of cell density. The most commonly studied AIs belong to one of the following three categories: acylated homoserine lactones, also referred to as AI-1, used by Gram-negative bacteria; peptide signals, used by Gram-positive bacteria; and AI-2, used by both Gram-negative and Gram-positive bacteria. QS can be divided into at least 4 steps: production of AIs by the bacterial cell; release of AIs, either actively or passively, into the surrounding environment; recognition of AIs by specific receptors; and leading to changes in gene regulation once they exceed a threshold concentration. The processes controlled by QS include virulence, competence, conjugation, antibiotic production, motility, sporulation, and biofilm formation.

[Interactions and regulation (reference wiring, genes placed by orthology)]
- R9X41_18685 [glrK] activates R9X41_18695 [glrR] by phosphorylation.
- Succinate semialdehyde inhibits R9X41_11530 [blcR].

[Genes]
- hfq (R9X41_13005): RNA chaperone Hfq [K03666]
- trpE (R9X41_01075): anthranilate synthase component I [K01657; EC 4.1.3.27]
- R9X41_01080: aminodeoxychorismate/anthranilate synthase component II [K01658; EC 4.1.3.27]
- R9X41_18790: 3-deoxy-7-phosphoheptulonate synthase [K01626; EC 2.5.1.54]
- R9X41_18685: ATP-binding protein [K07711; EC 2.7.13.3]
- R9X41_18695: sigma 54-interacting transcriptional regulator [K07715]
- flhD (R9X41_12850): flagellar transcriptional regulator FlhD [K02403]
- flhD (R9X41_15585): flagellar transcriptional regulator FlhD [K02403]
- flhC (R9X41_12855): flagellar transcriptional regulator FlhC [K02402]
- flhC (R9X41_15590): flagellar transcriptional regulator FlhC [K02402]
- R9X41_14885: response regulator [K07667]
- R9X41_21290: ABC transporter substrate-binding protein [K02055]
- R9X41_04180: extracellular solute-binding protein [K02055]
- R9X41_14165: ABC transporter substrate-binding protein [K02055]
- R9X41_14255: ABC transporter substrate-binding protein [K02055]
- R9X41_21295: ABC transporter permease subunit [K02053, K02054]
- R9X41_04170: ABC transporter permease [K02053]
- R9X41_14185: ABC transporter permease [K02053]
- R9X41_14235: ABC transporter permease [K02053]
- R9X41_04175: ABC transporter permease [K02054]
- R9X41_14190: ABC transporter permease [K02054]
- R9X41_14240: ABC transporter permease [K02054]
- R9X41_21300: ABC transporter ATP-binding protein [K02052]
- R9X41_04185: ABC transporter ATP-binding protein [K02052]
- R9X41_14195: ABC transporter ATP-binding protein [K02052]
- R9X41_23010: ABC transporter substrate-binding protein [K01999]
- R9X41_01525: branched-chain amino acid ABC transporter substrate-binding protein [K01999]
- R9X41_02865: ABC transporter substrate-binding protein [K01999]
- R9X41_05805: ABC transporter substrate-binding protein [K01999]
- R9X41_06930: ABC transporter substrate-binding protein [K01999]
- R9X41_06985: ABC transporter substrate-binding protein [K01999]
- R9X41_10010: ABC transporter substrate-binding protein [K01999]
- R9X41_10675: branched-chain amino acid ABC transporter substrate-binding protein [K01999]
- R9X41_11740: branched-chain amino acid ABC transporter substrate-binding protein [K01999]
- R9X41_14820: ABC transporter substrate-binding protein [K01999]
- R9X41_14970: ABC transporter substrate-binding protein [K01999]
- R9X41_14975: ABC transporter substrate-binding protein [K01999]
- R9X41_15025: ABC transporter substrate-binding protein [K01999]
- R9X41_15330: ABC transporter substrate-binding protein [K01999]
- R9X41_15965: ABC transporter substrate-binding protein [K01999]
- R9X41_16695: ABC transporter substrate-binding protein [K01999]
- R9X41_19320: ABC transporter substrate-binding protein [K01999]
- R9X41_23020: branched-chain amino acid ABC transporter permease [K01997]
- R9X41_01520: branched-chain amino acid ABC transporter permease [K01997]
- R9X41_02860: branched-chain amino acid ABC transporter permease [K01997]
- R9X41_05810: branched-chain amino acid ABC transporter permease [K01997]
- R9X41_06990: branched-chain amino acid ABC transporter permease [K01997]
- R9X41_11675: branched-chain amino acid ABC transporter permease [K01997]
- R9X41_14800: branched-chain amino acid ABC transporter permease [K01997]
- R9X41_14980: branched-chain amino acid ABC transporter permease [K01997]
- R9X41_15020: branched-chain amino acid ABC transporter permease [K01997]
- R9X41_15345: branched-chain amino acid ABC transporter permease [K01997]
- R9X41_15960: ABC transporter permease [K01997, K01998]
- R9X41_16235: branched-chain amino acid ABC transporter permease [K01997]
- R9X41_16700: branched-chain amino acid ABC transporter permease [K01997]
- R9X41_19315: branched-chain amino acid ABC transporter permease [K01997]
- R9X41_23015: branched-chain amino acid ABC transporter permease [K01998]
- R9X41_01515: branched-chain amino acid ABC transporter permease [K01998]
- R9X41_02855: branched-chain amino acid ABC transporter permease [K01998]
- R9X41_05815: branched-chain amino acid ABC transporter permease [K01998]
- R9X41_06995: branched-chain amino acid ABC transporter permease [K01998]
- R9X41_10020: branched-chain amino acid ABC transporter permease [K01998]
- R9X41_11670: branched-chain amino acid ABC transporter permease [K01998]
- R9X41_14805: branched-chain amino acid ABC transporter permease [K01998]
- R9X41_14985: branched-chain amino acid ABC transporter permease [K01998]
- R9X41_15015: branched-chain amino acid ABC transporter permease [K01998]
- R9X41_15340: branched-chain amino acid ABC transporter ATP-binding protein/permease [K01995, K01998]
- R9X41_16230: ABC transporter ATP-binding protein [K01998]
- R9X41_16705: branched-chain amino acid ABC transporter permease [K01998]
- R9X41_19310: branched-chain amino acid ABC transporter permease [K01998]
- R9X41_23025: ABC transporter ATP-binding protein [K01995]
- R9X41_01510: ABC transporter ATP-binding protein [K01995]
- R9X41_05795: ABC transporter ATP-binding protein [K01995]
- R9X41_07000: ABC transporter ATP-binding protein [K01995]
- R9X41_10000: ABC transporter ATP-binding protein [K01995]
- R9X41_11665: ATP-binding cassette domain-containing protein [K01995]
- R9X41_14810: ABC transporter ATP-binding protein [K01995]
- R9X41_14960: ABC transporter ATP-binding protein [K01995]
- R9X41_15010: ABC transporter ATP-binding protein [K01995]
- R9X41_15955: ABC transporter ATP-binding protein [K01995]
- R9X41_16225: ABC transporter ATP-binding protein [K01995]
- R9X41_16710: ABC transporter ATP-binding protein [K01995]
- R9X41_19305: ABC transporter ATP-binding protein [K01995]
- R9X41_23005: ABC transporter ATP-binding protein [K01996]
- R9X41_01505: ABC transporter ATP-binding protein [K01996]
- R9X41_02845: ABC transporter ATP-binding protein [K01996]
- R9X41_05800: ABC transporter ATP-binding protein [K01996]
- R9X41_07005: ABC transporter ATP-binding protein [K01996]
- R9X41_10005: ABC transporter ATP-binding protein [K01996]
- R9X41_11660: ABC transporter ATP-binding protein [K01996]
- R9X41_14815: ABC transporter ATP-binding protein [K01996]
- R9X41_14965: ABC transporter ATP-binding protein [K01996]
- R9X41_15005: ABC transporter ATP-binding protein [K01996]
- R9X41_15335: ABC transporter ATP-binding protein [K01996]
- R9X41_15950: ABC transporter ATP-binding protein [K01996]
- R9X41_16220: ABC transporter ATP-binding protein [K01996]
- R9X41_16715: ABC transporter ATP-binding protein [K01996]
- R9X41_19300: ABC transporter ATP-binding protein [K01996]
- R9X41_11530: IclR family transcriptional regulator [K20539]
- R9X41_20770: AMP-binding protein [K01897; EC 6.2.1.3]
- R9X41_23030: AMP-binding protein [K01897; EC 6.2.1.3]
- R9X41_00675: long-chain-fatty-acid--CoA ligase [K01897; EC 6.2.1.3]
- R9X41_08930: Crp/Fnr family transcriptional regulator [K10914]
- R9X41_16260: cyclic nucleotide-binding domain-containing protein [K10914]
- R9X41_20325: cyclic nucleotide-binding domain-containing protein [K10914]
- R9X41_23035: Crp/Fnr family transcriptional regulator [K10914]
- R9X41_11940: RibD family protein [K11752; EC 3.5.4.26, 1.1.1.193]
- R9X41_21820: efflux transporter outer membrane subunit [K18139]
- R9X41_02550: efflux transporter outer membrane subunit [K18139]
- R9X41_11345: efflux transporter outer membrane subunit [K18139]
- R9X41_01310: ABC transporter substrate-binding protein [K02035]
- R9X41_04280: ABC transporter substrate-binding protein [K02035]
- R9X41_09365: ABC transporter substrate-binding protein [K02035]
- R9X41_13360: ABC transporter substrate-binding protein [K02035]
- R9X41_13365: ABC transporter substrate-binding protein [K02035]
- R9X41_14730: ABC transporter substrate-binding protein [K02035]
- R9X41_14735: ABC transporter substrate-binding protein [K02035]
- R9X41_15900: ABC transporter substrate-binding protein [K02035]
- R9X41_16055: ABC transporter substrate-binding protein [K02035]
- R9X41_16865: ABC transporter substrate-binding protein [K02035]
- R9X41_18195: ABC transporter substrate-binding protein [K02035]
- R9X41_19570: ABC transporter substrate-binding protein [K02035]
- R9X41_01305: ABC transporter permease [K02033]
- R9X41_13370: ABC transporter permease [K02033]
- R9X41_14130: ABC transporter permease [K02033]
- R9X41_14725: ABC transporter permease [K02033]
- R9X41_15905: ABC transporter permease [K02033]
- R9X41_16060: ABC transporter permease [K02033]
- R9X41_16860: ABC transporter permease [K02033]
- R9X41_18200: ABC transporter permease [K02033]
- R9X41_19575: ABC transporter permease [K02033]
- R9X41_01300: ABC transporter permease [K02034]
- R9X41_13375: ABC transporter permease [K02034]
- R9X41_14135: ABC transporter permease [K02034]
- R9X41_14720: ABC transporter permease [K02034]
- R9X41_15910: ABC transporter permease [K02034]
- R9X41_16065: ABC transporter permease [K02034]
- R9X41_16855: ABC transporter permease [K02034]
- R9X41_18205: ABC transporter permease subunit [K02034]
- R9X41_19580: ABC transporter permease [K02034]
- R9X41_01295: ABC transporter ATP-binding protein [K02031, K02032]
- R9X41_13380: ABC transporter ATP-binding protein [K02031, K02032]
- R9X41_14715: ABC transporter ATP-binding protein [K02031]
- R9X41_15920: ABC transporter ATP-binding protein [K02031]
- R9X41_16070: ABC transporter ATP-binding protein [K02031, K02032]
- R9X41_16850: ABC transporter ATP-binding protein [K02031, K02032]
- R9X41_18210: ATP-binding cassette domain-containing protein [K02031, K02032]
- R9X41_19585: ABC transporter ATP-binding protein [K02031, K02032]
- R9X41_14710: ATP-binding cassette domain-containing protein [K02032]
- R9X41_15915: ABC transporter ATP-binding protein [K02032]
- yidC (R9X41_23445): membrane protein insertase YidC [K03217]
- secE (R9X41_01130): preprotein translocase subunit SecE [K03073]
- secG (R9X41_10705): preprotein translocase subunit SecG [K03075]
- secY (R9X41_21560): preprotein translocase subunit SecY [K03076]
- yajC (R9X41_00655): preprotein translocase subunit YajC [K03210]
- secA (R9X41_03090): preprotein translocase subunit SecA [K03070; EC 7.4.2.8]
- ftsY (R9X41_21005): signal recognition particle-docking protein FtsY [K03110]
- secB (R9X41_20900): protein-export chaperone SecB [K03071]
- ffh (R9X41_18705): signal recognition particle protein [K03106; EC 3.6.5.4]

[Compounds on the reference map, across all species]
Oxygen; Orthophosphate; Sulfate; Succinate semialdehyde; 4-Aminobutanoate; L-Noradrenaline; L-Adrenaline; L-Fucose; N-Butyryl-L-homoserine lactone; N-(3-Oxooctanoyl)homoserine lactone; N-Heptanoylhomoserine lactone; N-(3-Hydroxy-7-cis-tetradecenoyl)homoserine lactone; 2-Heptyl-3-hydroxy-quinolone; AI-2; 3',5'-Cyclic diGMP; CAI-1; N-Acyl-L-homoserine lactone; cis-11-Methyl-2-dodecenoic acid; 2-Heptyl-4(1H)-quinolone; N-(4-Coumaroyl)-L-homoserine lactone; (4S)-4-Hydroxy-5-phosphooxypentane-2,3-dione; N-(3-Hydroxybutanoyl)-L-homoserine lactone; N-Hexanoyl-L-homoserine lactone; N-(3-Oxohexanoyl)-L-homoserine lactone; N-Octanoyl-L-homoserine lactone; N-3-Hydroxyoctanoyl-L-homoserine lactone; N-3-Oxo-dodecanoyl-L-homoserine lactone; cis-2-Dodecenoic acid; AIP-1; CSP; CSP; Blp; SHP2; SHP3; cCF10; iCF10; cAD1; iAD1; ComX pheromone; PhrA pentapeptide; PhrC pentapeptide; PhrE pentapeptide; PhrF pentapeptide; PhrG pentapeptide; PhrH pentapeptide; PhrK pentapeptide; NprX peptide; PapR peptide; AIP-2; AIP-3; AIP-4; AgrD peptide; AgrD1 peptide; GBAP; R-THMF

[Related pathways]
- Flagellar assembly
